Pathway: Nucleotide excision repair - Aurantiacibacter atlanticus
KEGG pathway ery03420
Organism: Aurantiacibacter atlanticus (Prokaryotes > Bacteria > Alphaproteobacteria > Aurantiacibacter)
Derived from the reference map by orthology, which does not show that the pathway is active here.
Class: Genetic Information Processing > Replication and repair

[Genes]
CP97_09210: transcription-repair coupling factor [K03723; EC 5.6.2.4]
CP97_07390: excinuclease ABC subunit A [K03701]
CP97_06420: excinuclease ABC subunit B [K03702]
CP97_11285: excinuclease complex nuclease subunit [K03703]
CP97_07660: DNA and RNA helicase [K03657; EC 5.6.2.4]
CP97_03335: DNA polymerase I [K02335; EC 2.7.7.7]
CP97_07985: NAD-dependent DNA ligase LigA [K01972; EC 6.5.1.2]
